Organism: Eucalyptus grandis
Source: MapMan bin assignment (PLAZA 5.0)

Genes assigned to this bin (2):
- LOC104456843 (geranylgeranyl pyrophosphate synthase, chloroplastic)
- LOC104456844 (geranylgeranyl pyrophosphate synthase, chloroplastic)

MapMan bin: Secondary metabolism > terpenoids > isoprenyl diphosphate biosynthesis > geranyl diphosphate synthase complex > catalytic subunit LSU/IDS11
Identifier: 9.1.3.1.1
Parent bin: Secondary metabolism > terpenoids > isoprenyl diphosphate biosynthesis > geranyl diphosphate synthase complex
